A KEGG organism pathway
Organism: Indicator indicator (greater honeyguide) (Eukaryotes > Animals > Birds > other Telluraves)
Genes are placed on KEGG's reference pathway by orthology. The organism may not use every step.
Only part of this genome's gene assignments is listed here.

## Interactions and regulation (reference wiring, genes placed by orthology)
- Key: -> activation, -| inhibition, => induced expression, =| repressed expression, --- binding, -+- dissociation, ..> indirect effect, -/- lost interaction, ... state change.
- BMP4/BMP6/128968276 [BMP2] -> BMPR1A/BMPR1B
- BMPR1A/BMPR1B -> SMAD1/SMAD5 (phosphorylation)
- BMPR1A/BMPR1B --- BMPR2/ACVR2A
- Fe3+ -> TFRC
- RGMA --- BMPR1A/BMPR1B
- SMAD1/SMAD5 -> SMAD4/128979913 [SMAD4]
- GREM2/GREM1 -| BMP4 group (BMP4, BMP5, BMP6, BMP7, GDF5, GDF6, GDF7, AMH, 128968276 [BMP2], 128977611 [BMP8])
- BMP4 group -> BMPR2
- NBL1 -| BMP4 group
- CHRD -| BMP4 group
- BMP4/128968276 [BMP2] -> BMPR1A/BMPR1B
- NOG/128974578 [NOG] -| BMP4 group
- BAMBI -| BMPR1A/BMPR1B
- the complex of SMAD4/128979913 [SMAD4] + SMAD1/SMAD5 => ID2/ID4
- MAPK1 -| SMAD1/SMAD5; SMAD2/SMAD3/128979901 [SMAD2]
- SMAD2/SMAD3/128979901 [SMAD2] -> SMAD4/128979913 [SMAD4]
- TMEM53 -| SMAD1/SMAD5
- THBS1 -| LTBP1
- LTBP1 -| TGFB2/TGFB3
- TGFB2/TGFB3 -> TGFBR2/128967208 [TGFBR2]
- TGFBR2/128967208 [TGFBR2] -> RHOA; PPP2CA/PPP2CB
- PPP2CA/PPP2CB -> RPS6KB2/RPS6KB1 (dephosphorylation)
- RHOA -> ROCK1
- DCN -| TGFB2/TGFB3
- IFNG -> SMAD6/128978934 [SMAD6] (indirect effect)
- SMAD6/128978934 [SMAD6] -| SMAD2/SMAD3/128979901 [SMAD2]; SMAD1/SMAD5
- BAMBI -| TGFBR1
- TGFBR1 -> SMAD2/SMAD3/128979901 [SMAD2] (phosphorylation)
- ZFYVE9 -+- SMAD2/SMAD3/128979901 [SMAD2]
- the complex of SMAD4/128979913 [SMAD4] + SMAD2/SMAD3/128979901 [SMAD2] -> the complex of TFDP1 + E2F5/E2F4 + RBL1
- the complex of TFDP1 + E2F5/E2F4 + RBL1 =| MYC
- MYC -| 128979436 [CDKN2B]
- the complex of SKP1 + CUL1 + RBX1 -| SMAD2/SMAD3/128979901 [SMAD2]
- SKI --- the complex of NCOR1 + SKIL + HDAC2/HDAC1 + SIN3A
- the complex of SKI + NCOR1 + SKIL + HDAC2/HDAC1 + SIN3A -| SMAD4/128979913 [SMAD4]
- LRRC32/NRROS/128972728 [LRRC32] -> TGFB2/TGFB3 (binding/association)
- EP300/CREBBP => 128979436 [CDKN2B]
- FST -| INHBA/128979017 [INHBC]
- INHBA/128979017 [INHBC] -> ACVR2A
- INHBA/128979017 [INHBC] -| TGFB2/TGFB3; NODAL
- NODAL -> ACVR2A
- 128978241 [LEFTY] -| TGFB2/TGFB3; NODAL
- BAMBI -| ACVR1B
- ACVR1B -> SMAD2/SMAD3/128979901 [SMAD2] (phosphorylation)
- ACVR1B/ACVR1C -> SMAD2/SMAD3/128979901 [SMAD2] (phosphorylation)
- the complex of SMAD4/128979913 [SMAD4] + SMAD2/SMAD3/128979901 [SMAD2] => PITX2

## Genes
- SKP1 (128972801): S-phase kinase-associated protein 1 [K03094]
- CUL1 (128969788): cullin 1 [K03347]
- RBX1 (128971253): E3 ubiquitin-protein ligase RBX1 [K03868; EC 2.3.2.32]
- MAPK1 (128975794): mitogen-activated protein kinase 1/3 [K04371; EC 2.7.11.24]
- MYC (128970380): Myc proto-oncogene protein [K04377]
- PPP2CA (128973038): serine/threonine-protein phosphatase 2A catalytic subunit [K04382; EC 3.1.3.16]
- PPP2CB (128975453): serine/threonine-protein phosphatase 2A catalytic subunit [K04382; EC 3.1.3.16]
- 128967208: TGF-beta receptor type-2 [K04388; EC 2.7.11.30]
- TGFBR2 (128969886): TGF-beta receptor type-2 [K04388; EC 2.7.11.30]
- EP300 (128971475): E1A/CREB-binding protein [K04498; EC 2.3.1.48]
- CREBBP (128974665): E1A/CREB-binding protein [K04498; EC 2.3.1.48]
- SMAD2 (128979638): mothers against decapentaplegic homolog 2 [K04500]
- 128979901: mothers against decapentaplegic homolog 2 [K04500]
- SMAD4 (128971725): mothers against decapentaplegic homolog 4 [K04501]
- 128979913: mothers against decapentaplegic homolog 4 [K04501]
- RHOA (128971817): Ras homolog gene family, member A [K04513]
- ROCK1 (128977259): Rho-associated protein kinase 1 [K04514; EC 2.7.11.39]
- NCOR1 (128976951): nuclear receptor co-repressor 1 [K04650]
- CHRD (128970719): chordin [K04657]
- 128974578: noggin [K04658]
- NOG (128976651): noggin [K04658]
- DCN (128971146): decorin [K04660]
- FST (128979696): follistatin [K04661]
- BMP4 (128981336): bone morphogenetic protein 4 [K04662]
- BMP5 (128968895): bone morphogenetic protein 5 [K04663]
- GDF5 (128975177): growth differentiation factor 5 [K04664]
- AMH (128978393): anti-mullerian hormone [K04665]
- NODAL (128978736): nodal [K04666]
- INHBA (128970007): inhibin beta A chain [K04667]
- 128978241: left-right determination factor [K04668]
- ACVR2A (128966943): activin receptor type-2A [K04670; EC 2.7.11.30]
- BMPR2 (128966987): bone morphogenetic protein receptor type-2 [K04671; EC 2.7.11.30]
- BMPR1A (128968191): bone morphogenetic protein receptor type-1A [K04673; EC 2.7.11.30]
- TGFBR1 (128967598): TGF-beta receptor type-1 [K04674; EC 2.7.11.30]
- SMAD1 (128975514): mothers against decapentaplegic homolog 1 [K04676]
- SMAD6 (128972184): mothers against decapentaplegic homolog 6 [K04677]
- 128978934: mothers against decapentaplegic homolog 6 [K04677]
- ZFYVE9 (128969254): MAD, mothers against decapentaplegic interacting protein [K04679]
- RBL1 (128975019): retinoblastoma-like protein 1 [K04681]
- E2F5 (128970226): transcription factor E2F4/5 [K04682]
- E2F4 (128979083): transcription factor E2F4/5 [K04682]
- TFDP1 (128974810): transcription factor Dp-1 [K04683]
- 128979436: cyclin-dependent kinase inhibitor 2B [K04685]
- PITX2 (128968501): paired-like homeodomain transcription factor 2 [K04686]
- IFNG (128981287): interferon gamma [K04687]
- RPS6KB2 (128974251): ribosomal protein S6 kinase beta [K04688; EC 2.7.11.1]
- RPS6KB1 (128977022): ribosomal protein S6 kinase beta [K04688; EC 2.7.11.1]
- HDAC2 (128976067): histone deacetylase 1/2 [K06067; EC 3.5.1.98]
- HDAC1 (128977806): histone deacetylase 1/2 [K06067; EC 3.5.1.98]
- TFRC (128970929): transferrin receptor [K06503]
- FBN1 (128972117): fibrillin 1 [K06825]
- BAMBI (128973764): BMP and activin membrane-bound inhibitor [K10162]
- SIN3A (128972022): paired amphipathic helix protein Sin3a [K11644]
- TGFB2 (128977901): transforming growth factor beta-2 [K13376]
- TGFB3 (128981382): transforming growth factor beta-3 [K13377]
- ACVR1B (128979028): activin receptor type-1B [K13567; EC 2.7.11.30]
- ACVR1C (128967164): activin receptor type-1C [K13568; EC 2.7.11.30]
- BMPR1B (128968671): bone morphogenetic protein receptor type-1B [K13578; EC 2.7.11.30]
- BMP6 (128967508): bone morphogenetic protein 6 [K16620]
- BMP7 (128975063): bone morphogenetic protein 7 [K16621]
- 128977611: bone morphogenetic protein 8 [K16622]
- SMAD5 (128973178): mothers against decapentaplegic homolog 5 [K16790]
- THBS1 (128981761): thrombospondin 1 [K16857]
- ID2 (128968948): DNA-binding protein inhibitor ID2 [K17693]
- ID4 (128967705): DNA-binding protein inhibitor ID4 [K17695]
- SKIL (128970794): Ski-like protein [K18499]
- NBL1 (128977350): neuroblastoma suppressor of tumorigenicity 1 [K19558]
- LTBP1 (128979862): latent transforming growth factor beta binding protein 1 [K19559]
- GDF6 (128970375): growth differentiation factor 6 [K20012]
- GDF7 (128969025): growth differentiation factor 7 [K20013]
- 128968276: bone morphogenetic protein 7-like [K21283]
- 128979017: inhibin beta C chain [K22688]
- RGMA (128972200): repulsive guidance molecule A [K23096]
- GREM2 (128980660): gremlin [K23318]
- GREM1 (128981696): gremlin [K23318]
- SMAD3 (128972392): mothers against decapentaplegic homolog 3 [K23605]
- 128972728: transforming growth factor beta activator LRRC32 [K26316]
- LRRC32 (128973969): transforming growth factor beta activator LRRC32 [K26316]
- NRROS (128970863): transforming growth factor beta activator LRRC33 [K26317]
- SKI (128977490): Ski oncogene [K26503]
- TMEM53 (128969582): transmembrane protein 53 [K28359]

The pathway described above: TGF-beta signaling pathway - Indicator indicator (greater honeyguide)
KEGG pathway iin04350
Class: Environmental Information Processing > Signal transduction

The transforming growth factor-beta (TGF-beta) family members, which include TGF-betas, activins and bone morphogenetic proteins (BMPs), are structurally related secreted cytokines found in species ranging from worms and insects to mammals. A wide spectrum of cellular functions such as proliferation, apoptosis, differentiation and migration are regulated by TGF-beta family members. TGF-beta family member binds to the Type II receptor and recruits Type I, whereby Type II receptor phosphorylates and activates Type I. The Type I receptor, in turn, phosphorylates receptor-activated Smads ( R-Smads: Smad1, Smad2, Smad3, Smad5, and Smad8). Once phosphorylated, R-Smads associate with the co-mediator Smad, Smad4, and the heteromeric complex then translocates into the nucleus. In the nucleus, Smad complexes activate specific genes through cooperative interactions with other DNA-binding and coactivator (or co-repressor) proteins.
